Pathway: Polyketide sugar unit biosynthesis - Alloacidobacterium dinghuense
KEGG pathway adin00523
Organism: Alloacidobacterium dinghuense (Prokaryotes > Bacteria > Acidobacteriota > Alloacidobacterium)
The steps and any description are KEGG's general ones. This genome's genes are matched to them by orthology.
Class: Metabolism > Metabolism of terpenoids and polyketides

dTDP-L-Rha biosynthesis, Glc-1P => dTDP-L-Rha (module M00793, complete in this genome)
Step 1: D-Glucose 1-phosphate => dTDP-glucose. dTTP + D-Glucose 1-phosphate <=> Diphosphate + dTDP-glucose (R02328, EC 2.7.7.24). Catalysed by glucose-1-phosphate thymidylyltransferase: rfbA (H7849_25860).
Step 2: dTDP-glucose => dTDP-4-oxo-6-deoxy-D-glucose. dTDP-glucose <=> dTDP-4-oxo-6-deoxy-D-glucose + H2O (R06513, EC 4.2.1.46). Catalysed by dTDP-glucose 4,6-dehydratase: rfbB (H7849_25855), H7849_09670.
Step 3: dTDP-4-oxo-6-deoxy-D-glucose <=> dTDP-4-dehydro-beta-L-rhamnose (R06514, EC 5.1.3.13). Catalysed by dTDP-4-dehydrorhamnose 3,5-epimerase: rfbC (H7849_25865), rfbC (H7849_06030).
Step 4: dTDP-4-dehydro-beta-L-rhamnose => dTDP-L-rhamnose. dTDP-L-rhamnose + NADP+ <=> dTDP-4-dehydro-beta-L-rhamnose + NADPH + H+ (R02777, EC 1.1.1.133). Catalysed by dTDP-4-dehydrorhamnose reductase: rfbD (H7849_25870).

Further reactions
* dTDP-6-deoxy-beta-L-talose <=> dTDP-L-rhamnose (R10279, EC 5.1.3.25). Catalysed by dTDP-L-rhamnose 4-epimerase: H7849_21285.

Modules complete in this genome
* dTDP-L-Rha biosynthesis, Glc-1P => dTDP-L-Rha (M00793)
